Clusters of the STRING functional association network
Organism: Selaginella moellendorffii

DNA replication factor C complex: D8QY21_SELML, D8QZZ4_SELML, D8RCM3_SELML, D8RUS6_SELML, D8SB09_SELML, D8SN98_SELML, D8SR37_SELML, D8SY80_SELML, D8SY85_SELML, D8T4K9_SELML
Replication factor C, C-terminal, and Mitotic DNA replication checkpoint signaling: D8RCM3_SELML, D8SR37_SELML, D8SY80_SELML, D8SY85_SELML, D8T4K9_SELML
Mixed, incl. Organellar large ribosomal subunit, and 50S ribosomal protein uL4: D8QQL4_SELML, D8QXU2_SELML, D8QZE9_SELML, D8R0T8_SELML, D8R220_SELML, D8R4Y0_SELML, D8R6I0_SELML, D8R9P8_SELML, D8RA50_SELML, D8RAR7_SELML, D8RG41_SELML, D8RHW6_SELML, D8RU54_SELML, D8S115_SELML, D8S6Z5_SELML, D8S7G9_SELML, D8SK36_SELML, D8SPI6_SELML, D8SRL1_SELML, D8SWF1_SELML
Mixed, incl. Organellar large ribosomal subunit, and Ribosomal protein L18e/L15P: D8QQL4_SELML, D8QZE9_SELML, D8R0T8_SELML, D8R6I0_SELML, D8R9P8_SELML, D8RA50_SELML, D8RAR7_SELML, D8RHW6_SELML, D8RU54_SELML, D8S115_SELML, D8S6Z5_SELML, D8S7G9_SELML, D8SK36_SELML, D8SPI6_SELML, D8SRL1_SELML
Mixed, incl. Ribosomal protein L18e/L15P, and Ribosomal L18 C-terminal region: D8QZE9_SELML, D8R6I0_SELML, D8R9P8_SELML, D8RA50_SELML, D8RU54_SELML, D8S115_SELML, D8S6Z5_SELML, D8S7G9_SELML, D8SK36_SELML, D8SRL1_SELML
Mixed, incl. Restriction endonuclease type II-like, and DNA polymerase binding: D8QRY0_SELML, D8QUM8_SELML, D8R0N6_SELML, D8R4W2_SELML, D8R7Z1_SELML, D8R9N0_SELML, D8RCW7_SELML, D8RQ83_SELML, D8RSU6_SELML, D8RVP2_SELML, D8S2E7_SELML, D8SW15_SELML, D8SWM7_SELML, D8SWT8_SELML, D8T1K8_SELML, D8T2E3_SELML, D8T2E9_SELML, D8TDH1_SELML, D8TDK2_SELML, D8TDL3_SELML, D8TDU1_SELML
Mixed, incl. Restriction endonuclease type II-like, and PAN domain: D8QRY0_SELML, D8QUM8_SELML, D8R0N6_SELML, D8R7Z1_SELML, D8RCW7_SELML, D8RQ83_SELML, D8RSU6_SELML, D8RVP2_SELML, D8S2E7_SELML, D8SW15_SELML, D8SWM7_SELML, D8SWT8_SELML, D8T2E3_SELML, D8TDH1_SELML, D8TDL3_SELML
Restriction endonuclease type II-like, and PAN domain: D8QUM8_SELML, D8R7Z1_SELML, D8RCW7_SELML, D8RQ83_SELML, D8RSU6_SELML, D8S2E7_SELML, D8SW15_SELML, D8SWM7_SELML, D8T2E3_SELML, D8TDH1_SELML
Nucleotide-excision repair factor 1 complex: D8RCW7_SELML, D8RQ83_SELML, D8RSU6_SELML, D8SW15_SELML, D8TDH1_SELML
Mixed, incl. Ribosomal protein L18e, and Ribosomal L18 C-terminal region: D8QZE9_SELML, D8R6I0_SELML, D8R9P8_SELML, D8RA50_SELML, D8SRL1_SELML
Error-prone translesion synthesis: D8QQL8_SELML, D8QTU3_SELML, D8R5R1_SELML, D8R8B0_SELML, D8R961_SELML, D8RCS0_SELML, D8RCS3_SELML, D8RJT3_SELML, D8RPZ7_SELML, D8RZN4_SELML, D8SFY4_SELML, D8T763_SELML, D8T9W4_SELML, D8TB96_SELML, D8TB97_SELML
impB/mucB/samB family C-terminal domain, and Zeta DNA polymerase complex: D8QTU3_SELML, D8R5R1_SELML, D8R961_SELML, D8RCS3_SELML, D8RJT3_SELML, D8RPZ7_SELML, D8RZN4_SELML, D8SFY4_SELML, D8T9W4_SELML, D8TB96_SELML
DNA polymerase IV, and Zeta DNA polymerase complex: D8QTU3_SELML, D8RCS3_SELML, D8RPZ7_SELML, D8SFY4_SELML, D8T9W4_SELML
impB/mucB/samB family C-terminal domain, and Zeta DNA polymerase complex: D8R5R1_SELML, D8R961_SELML, D8RJT3_SELML, D8RZN4_SELML, D8TB96_SELML
Mismatched DNA binding: D8QSF6_SELML, D8R1M3_SELML, D8R612_SELML, D8R655_SELML, D8R658_SELML, D8R9G5_SELML, D8R9R6_SELML, D8REY9_SELML, D8RFI0_SELML, D8RFY2_SELML, D8SD46_SELML, D8SD47_SELML, D8SD50_SELML, D8SD53_SELML, D8SD56_SELML, D8SDP1_SELML, D8SEG8_SELML, D8SEN7_SELML, D8SGC2_SELML, D8SGC6_SELML, D8SN35_SELML, D8SPD6_SELML, D8SR51_SELML, D8SVI8_SELML, D8T0M2_SELML, D8TCG1_SELML, D8TFQ4_SELML, D8TGI1_SELML
Mismatched DNA binding: D8QSF6_SELML, D8R1M3_SELML, D8R612_SELML, D8R655_SELML, D8R658_SELML, D8R9G5_SELML, D8R9R6_SELML, D8RFI0_SELML, D8RFY2_SELML, D8SD46_SELML, D8SD47_SELML, D8SD50_SELML, D8SD53_SELML, D8SD56_SELML, D8SDP1_SELML, D8SEG8_SELML, D8SEN7_SELML, D8SGC2_SELML, D8SGC6_SELML, D8SPD6_SELML, D8SVI8_SELML, D8T0M2_SELML, D8TCG1_SELML
Mismatch repair complex, and DNA mismatch repair protein MutS/MSH: D8QSF6_SELML, D8R612_SELML, D8R655_SELML, D8R658_SELML, D8R9R6_SELML, D8RFI0_SELML, D8RFY2_SELML, D8SD50_SELML, D8SD53_SELML, D8SD56_SELML, D8SDP1_SELML, D8SEG8_SELML, D8SEN7_SELML, D8SGC2_SELML, D8SGC6_SELML, D8SPD6_SELML, D8SVI8_SELML, D8T0M2_SELML
Mismatch repair complex: D8R612_SELML, D8R655_SELML, D8R658_SELML, D8R9R6_SELML, D8RFI0_SELML, D8RFY2_SELML, D8SDP1_SELML, D8SEN7_SELML, D8SGC2_SELML, D8SGC6_SELML, D8SPD6_SELML, D8SVI8_SELML, D8T0M2_SELML
Mismatch repair complex: D8R655_SELML, D8R9R6_SELML, D8RFY2_SELML, D8SEN7_SELML, D8SGC2_SELML, D8SPD6_SELML, D8SVI8_SELML, D8T0M2_SELML
Assembly of the pre-replicative complex: MCM7, D8QRB0_SELML, D8QT10_SELML, D8QT69_SELML, D8QVU6_SELML, D8QWS6_SELML, D8R028_SELML, D8R0B2_SELML, D8R282_SELML, D8R2F2_SELML, D8R3Y0_SELML, D8R623_SELML, MCM7-2, D8R9T1_SELML, D8R9W4_SELML, D8RAJ0_SELML, D8RC18_SELML, D8RD98_SELML, D8REF8_SELML, D8RHX3_SELML, D8RJJ1_SELML, D8RKW4_SELML, D8RLH3_SELML, D8RMY7_SELML, D8RNL9_SELML, D8RP76_SELML, D8RR02_SELML, D8RSF5_SELML, D8RWX8_SELML, D8S734_SELML, D8S8T1_SELML, D8SA49_SELML, D8SA52_SELML, D8SCW0_SELML, D8SEJ2_SELML, D8SG89_SELML, D8SH20_SELML, D8SLY5_SELML, D8SQ40_SELML, D8SXQ3_SELML, D8SYW0_SELML, D8SZM1_SELML, D8SZV6_SELML, D8T6A4_SELML, D8T6A5_SELML, D8T6A6_SELML, D8T6A8_SELML
Mini-chromosome maintenance protein, and CDC6 association with the ORC:origin complex: MCM7, D8QRB0_SELML, D8QT10_SELML, D8QT69_SELML, D8QVU6_SELML, D8QWS6_SELML, D8R028_SELML, D8R0B2_SELML, D8R282_SELML, D8R2F2_SELML, D8R3Y0_SELML, D8R623_SELML, MCM7-2, D8R9T1_SELML, D8R9W4_SELML, D8RAJ0_SELML, D8RD98_SELML, D8REF8_SELML, D8RHX3_SELML, D8RJJ1_SELML, D8RKW4_SELML, D8RLH3_SELML, D8RMY7_SELML, D8RNL9_SELML, D8RP76_SELML, D8RR02_SELML, D8RSF5_SELML, D8RWX8_SELML, D8S734_SELML, D8S8T1_SELML, D8SA49_SELML, D8SA52_SELML, D8SCW0_SELML, D8SEJ2_SELML, D8SG89_SELML, D8SH20_SELML, D8SLY5_SELML, D8SQ40_SELML, D8SXQ3_SELML, D8SYW0_SELML, D8SZM1_SELML, D8SZV6_SELML
Mini-chromosome maintenance protein, and CDC6 association with the ORC:origin complex: MCM7, D8QT10_SELML, D8QT69_SELML, D8QVU6_SELML, D8R028_SELML, D8R0B2_SELML, D8R282_SELML, D8R2F2_SELML, D8R3Y0_SELML, D8R623_SELML, MCM7-2, D8R9T1_SELML, D8R9W4_SELML, D8RAJ0_SELML, D8RD98_SELML, D8REF8_SELML, D8RJJ1_SELML, D8RKW4_SELML, D8RLH3_SELML, D8RMY7_SELML, D8RNL9_SELML, D8RP76_SELML, D8RR02_SELML, D8RSF5_SELML, D8RWX8_SELML, D8S734_SELML, D8SA49_SELML, D8SCW0_SELML, D8SEJ2_SELML, D8SG89_SELML, D8SH20_SELML, D8SLY5_SELML, D8SXQ3_SELML, D8SYW0_SELML, D8SZM1_SELML, D8SZV6_SELML
Mini-chromosome maintenance protein, and CDC6 association with the ORC:origin complex: MCM7, D8QT10_SELML, D8QT69_SELML, D8QVU6_SELML, D8R0B2_SELML, D8R282_SELML, D8R2F2_SELML, D8R3Y0_SELML, D8R623_SELML, MCM7-2, D8R9T1_SELML, D8R9W4_SELML, D8RD98_SELML, D8RJJ1_SELML, D8RKW4_SELML, D8RLH3_SELML, D8RMY7_SELML, D8RNL9_SELML, D8RR02_SELML, D8RSF5_SELML, D8RWX8_SELML, D8SA49_SELML, D8SCW0_SELML, D8SEJ2_SELML, D8SG89_SELML, D8SLY5_SELML, D8SYW0_SELML, D8SZM1_SELML, D8SZV6_SELML
MCM domain, and CDC6 association with the ORC:origin complex: MCM7, D8QT10_SELML, D8QT69_SELML, D8QVU6_SELML, D8R282_SELML, D8R2F2_SELML, D8R3Y0_SELML, D8R623_SELML, MCM7-2, D8R9T1_SELML, D8R9W4_SELML, D8RD98_SELML, D8RLH3_SELML, D8RMY7_SELML, D8RNL9_SELML, D8RR02_SELML, D8RSF5_SELML, D8RWX8_SELML, D8SA49_SELML, D8SEJ2_SELML, D8SG89_SELML, D8SLY5_SELML, D8SYW0_SELML, D8SZM1_SELML
MCM, AAA-lid domain, and AAA lid domain: D8QT10_SELML, D8QT69_SELML, D8QVU6_SELML, D8R623_SELML, MCM7-2, D8R9T1_SELML, D8RD98_SELML, D8RLH3_SELML, D8RSF5_SELML, D8RWX8_SELML, D8SEJ2_SELML, D8SZM1_SELML
Minichromosome  maintenance proteins, and AAA lid domain: D8QT10_SELML, D8QT69_SELML, D8R623_SELML, MCM7-2, D8R9T1_SELML, D8RLH3_SELML, D8RWX8_SELML
Minichromosome  maintenance proteins, and CDC6 association with the ORC:origin complex: MCM7, D8R282_SELML, D8R2F2_SELML, D8R3Y0_SELML, D8RMY7_SELML, D8RNL9_SELML, D8RR02_SELML, D8SA49_SELML, D8SG89_SELML, D8SLY5_SELML, D8SYW0_SELML
Minichromosome  maintenance proteins, and AAA lid domain: MCM7, D8R282_SELML, D8R2F2_SELML, D8RMY7_SELML, D8RR02_SELML, D8SG89_SELML
Origin recognition complex: D8RAJ0_SELML, D8REF8_SELML, D8RP76_SELML, D8S734_SELML, D8SXQ3_SELML
DNA replication preinitiation complex, and Timeless: D8QXY5_SELML, D8QY03_SELML, D8R0B8_SELML, D8R0U2_SELML, D8R4R6_SELML, D8R606_SELML, D8R9W3_SELML, D8RJY6_SELML, D8RUR6_SELML, D8S119_SELML, D8S120_SELML, D8SG75_SELML, D8SHZ1_SELML, D8SPW6_SELML, CDC45-1, D8SVF6_SELML, D8SZL3_SELML, D8T0Q4_SELML, CDC45-2, D8T2W5_SELML, D8TE04_SELML, D8TGL9_SELML
DNA replication preinitiation complex, and Timeless protein: D8QY03_SELML, D8R0B8_SELML, D8R0U2_SELML, D8R4R6_SELML, D8R606_SELML, D8RJY6_SELML, D8RUR6_SELML, D8S120_SELML, D8SG75_SELML, D8SPW6_SELML, CDC45-1, D8SVF6_SELML, D8SZL3_SELML, D8T0Q4_SELML, CDC45-2, D8TE04_SELML, D8TGL9_SELML
DNA replication preinitiation complex: D8QY03_SELML, D8R0B8_SELML, D8R4R6_SELML, D8R606_SELML, D8RJY6_SELML, D8RUR6_SELML, D8SG75_SELML, D8SPW6_SELML, CDC45-1, D8SZL3_SELML, CDC45-2, D8TE04_SELML
GINS complex, and CDC45 family: D8R0B8_SELML, D8R606_SELML, D8RJY6_SELML, D8RUR6_SELML, D8SPW6_SELML, CDC45-1, D8TE04_SELML
GINS complex: D8QY03_SELML, D8R4R6_SELML, D8SG75_SELML, D8SZL3_SELML, CDC45-2
DNA polymerase complex, and Lagging strand elongation: D8QPC1_SELML, D8QT72_SELML, D8QU93_SELML, D8QUY5_SELML, D8R3Y1_SELML, D8R985_SELML, D8R9U5_SELML, D8RAJ1_SELML, D8RE83_SELML, D8RKL2_SELML, D8RLT9_SELML, D8RLU0_SELML, D8RMH0_SELML, D8RS33_SELML, D8RS54_SELML, D8S0X2_SELML, D8S6E2_SELML, D8S8J1_SELML, D8S952_SELML, D8S9Z8_SELML, D8SB29_SELML, D8SBJ8_SELML, D8SEL0_SELML, D8SHB4_SELML, D8SHB5_SELML, D8SHC6_SELML, D8SJC4_SELML, D8SJD8_SELML, D8SJG5_SELML, D8SJU3_SELML, D8SJV6_SELML, D8SL54_SELML, D8SLK4_SELML, D8SVI7_SELML, D8T0M3_SELML, D8T4J7_SELML, D8T7P9_SELML, D8T9Z5_SELML, D8TEH3_SELML, D8TEH5_SELML, D8TGB5_SELML
DNA polymerase complex: D8QPC1_SELML, D8QT72_SELML, D8QU93_SELML, D8QUY5_SELML, D8R3Y1_SELML, D8R985_SELML, D8R9U5_SELML, D8RE83_SELML, D8RKL2_SELML, D8RS33_SELML, D8RS54_SELML, D8S6E2_SELML, D8S8J1_SELML, D8S9Z8_SELML, D8SB29_SELML, D8SEL0_SELML, D8SHB4_SELML, D8SHB5_SELML, D8SHC6_SELML, D8SJC4_SELML, D8SJD8_SELML, D8SJG5_SELML, D8SJU3_SELML, D8SL54_SELML, D8SVI7_SELML, D8T0M3_SELML, D8T4J7_SELML, D8T7P9_SELML, D8T9Z5_SELML, D8TEH3_SELML, D8TEH5_SELML, D8TGB5_SELML
DNA polymerase complex: D8QT72_SELML, D8QU93_SELML, D8QUY5_SELML, D8R985_SELML, D8R9U5_SELML, D8RKL2_SELML, D8RS33_SELML, D8RS54_SELML, D8S6E2_SELML, D8S9Z8_SELML, D8SB29_SELML, D8SEL0_SELML, D8SHC6_SELML, D8SJC4_SELML, D8SJD8_SELML, D8SJG5_SELML, D8SJU3_SELML, D8SVI7_SELML, D8T0M3_SELML, D8T4J7_SELML, D8T7P9_SELML, D8T9Z5_SELML, D8TEH3_SELML, D8TEH5_SELML, D8TGB5_SELML
DNA replication initiation: D8QU93_SELML, D8QUY5_SELML, D8R985_SELML, D8R9U5_SELML, D8RS33_SELML, D8RS54_SELML, D8S6E2_SELML, D8S9Z8_SELML, D8SEL0_SELML, D8SJC4_SELML, D8SJD8_SELML, D8SJG5_SELML, D8T4J7_SELML, D8T9Z5_SELML, D8TEH3_SELML, D8TEH5_SELML, D8TGB5_SELML
DNA replication initiation: D8QU93_SELML, D8QUY5_SELML, D8R985_SELML, D8R9U5_SELML, D8RS54_SELML, D8S9Z8_SELML, D8SJC4_SELML, D8SJD8_SELML, D8SJG5_SELML, D8T9Z5_SELML, D8TEH3_SELML, D8TEH5_SELML
Alpha DNA polymerase:primase complex: D8QUY5_SELML, D8R985_SELML, D8SJC4_SELML, D8SJD8_SELML, D8TEH3_SELML
